# Porphyrin metabolism - Helicovermis profundi
KEGG pathway hprf00860
Organism: Helicovermis profundi (Prokaryotes > Bacteria > Clostridia > Helicovermis)
Genes are placed on KEGG's reference pathway by orthology. The organism may not use every step.
Class: Metabolism > Metabolism of cofactors and vitamins

Porphyrins are a group of chemical compounds with the backbone ring structure consisting of four linked pyrrole units. Metal complexes of porphyrins, as well as those of corrinoids with the one-carbon shorter ring structure, play important biological roles. They include iron-containing heme, magnesium-containing chlorophyll, nickel-containing coenzyme F430 and cobalt-containing cobamide (such as vitamin B12 coenzyme) as shown in this map.

## Cobalamin biosynthesis, anaerobic, uroporphyrinogen III => sirohydrochlorin => cobyrinate a,c-diamide (module M00924, complete in this genome)
1) Uroporphyrinogen III => Precorrin 2. 2 S-Adenosyl-L-methionine + Uroporphyrinogen III <=> 2 S-Adenosyl-L-homocysteine + Precorrin 2 (R03194, EC 2.1.1.107). Catalysed by uroporphyrinogen III methyltransferase / synthase: cobA (HLPR_10660).
2) Precorrin 2 => Sirohydrochlorin. Precorrin 2 + NAD+ <=> Sirohydrochlorin + NADH + H+ (R03947, EC 1.3.1.76). Catalysed by precorrin-2 dehydrogenase: HLPR_10640.
3) Sirohydrochlorin => Cobalt-sirohydrochlorin. Sirohydrochlorin + Cobalt ion <=> Cobalt-sirohydrochlorin + 2 H+ (R05807, EC 4.99.1.3). Catalysed by sirohydrochlorin cobaltochelatase: HLPR_06220, HLPR_11630.
4) Cobalt-sirohydrochlorin => Cobalt-factor III. Cobalt-sirohydrochlorin + S-Adenosyl-L-methionine <=> Cobalt-factor III + S-Adenosyl-L-homocysteine (R05808, EC 2.1.1.151). Catalysed by precorrin-2/cobalt-factor-2 C20-methyltransferase: HLPR_06180.
5) Cobalt-factor III => Cobalt-precorrin 4. S-Adenosyl-L-methionine + Cobalt-factor III + Reduced acceptor <=> S-Adenosyl-L-homocysteine + Cobalt-precorrin 4 + Acceptor (R11580, EC 2.1.1.272). Catalysed by precorrin-3B C17-methyltransferase / cobalt-factor III methyltransferase: cobJ (HLPR_03980).
6) Cobalt-precorrin 4 => Cobalt-precorrin 5A. Cobalt-precorrin 4 + S-Adenosyl-L-methionine <=> Cobalt-precorrin 5A + S-Adenosyl-L-homocysteine (R05810, EC 2.1.1.271). Catalysed by precorrin-4/cobalt-precorrin-4 C11-methyltransferase: cobM (HLPR_03960).
7) Cobalt-precorrin 5A => Cobalt-precorrin 5B. Cobalt-precorrin 5A + H2O <=> Cobalt-precorrin 5B + Acetaldehyde (R07772, EC 3.7.1.12). Catalysed by cobalt-precorrin 5A hydrolase: cbiG (HLPR_03970).
8) Cobalt-precorrin 5B => Cobalt-precorrin 6. Cobalt-precorrin 5B + S-Adenosyl-L-methionine <=> Cobalt-precorrin 6 + S-Adenosyl-L-homocysteine (R07773, EC 2.1.1.195). Catalysed by cobalt-precorrin-5B (C1)-methyltransferase: cbiD (HLPR_03930).
9) Cobalt-precorrin 6 => Cobalt-dihydro-precorrin 6. Cobalt-precorrin 6 + NADH + H+ <=> Cobalt-dihydro-precorrin 6 + NAD+ (R05812, EC 1.3.1.106). Catalysed by precorrin-6A/cobalt-precorrin-6A reductase: cobK (HLPR_03990).
10) Cobalt-dihydro-precorrin 6 => Cobalt-precorrin 7. Cobalt-dihydro-precorrin 6 + S-Adenosyl-L-methionine <=> Cobalt-precorrin 7 + S-Adenosyl-L-homocysteine + CO2 (R07774, EC 2.1.1.196). Catalysed by cobalt-precorrin-6B (C15)-methyltransferase: cbiT (HLPR_03950).
11) Cobalt-precorrin 7 => Cobalt-precorrin 8. Cobalt-precorrin 7 + S-Adenosyl-L-methionine <=> Cobalt-precorrin 8 + S-Adenosyl-L-homocysteine (R07775, EC 2.1.1.289). Catalysed by cobalt-precorrin-7 (C5)-methyltransferase: cbiE (HLPR_03940).
12) Cobalt-precorrin 8 <=> Cobyrinate (R05814, EC 5.4.99.60). Catalysed by precorrin-8X/cobalt-precorrin-8 methylmutase: HLPR_03920.
13) Cobyrinate => Cob(II)yrinate a,c diamide. Cobyrinate + 2 L-Glutamine + 2 ATP + 2 H2O <=> Cob(II)yrinate a,c diamide + 2 L-Glutamate + 2 ADP + 2 Orthophosphate (R05815, EC 6.3.5.11). Catalysed by cobyrinic acid a,c-diamide synthase: HLPR_10410.

## Cobalamin biosynthesis, cobyrinate a,c-diamide => cobalamin (module M00122, complete in this genome)
1) Cob(II)yrinate a,c diamide => Adenosyl cobyrinate a,c diamide. 2 ATP + 2 Cob(II)yrinate a,c diamide + [Reduced NADPH---hemoprotein reductase] <=> 2 Triphosphate + 2 Adenosyl cobyrinate a,c diamide + [Oxidized NADPH---hemoprotein reductase] (R12184, EC 2.5.1.17). Catalysed by cob(I)alamin adenosyltransferase: cobO (HLPR_21260).
2) Adenosyl cobyrinate a,c diamide => Adenosyl cobyrinate hexaamide. Adenosyl cobyrinate a,c diamide + 4 L-Glutamine + 4 ATP + 4 H2O <=> Adenosyl cobyrinate hexaamide + 4 L-Glutamate + 4 Orthophosphate + 4 ADP (R05225, EC 6.3.5.10). Catalysed by adenosylcobyric acid synthase: HLPR_10420.
3) Adenosyl cobyrinate hexaamide => Adenosyl cobinamide. ATP + Adenosyl cobyrinate hexaamide + (R)-1-Aminopropan-2-ol <=> ADP + Orthophosphate + Adenosyl cobinamide (R07302, EC 6.3.1.10). Catalysed by adenosylcobinamide-phosphate synthase: cbiB (HLPR_10430).
4) Adenosyl cobinamide => Adenosyl cobinamide phosphate. Adenosyl cobinamide + ATP <=> Adenosyl cobinamide phosphate + ADP (R05221, EC 2.7.1.156). Catalysed by adenosylcobinamide kinase / adenosylcobinamide-phosphate guanylyltransferase: cobU (HLPR_10380). Alternatively: Adenosyl cobinamide + GTP <=> Adenosyl cobinamide phosphate + GDP (R06558, EC 2.7.1.156). Catalysed by adenosylcobinamide kinase / adenosylcobinamide-phosphate guanylyltransferase: cobU.
* Alternative to steps 3-4: Adenosyl cobyrinate hexaamide => Adenosyl cobinamide phosphate. Adenosyl cobyrinate hexaamide + D-1-Aminopropan-2-ol O-phosphate + ATP <=> Adenosyl cobinamide phosphate + ADP + Orthophosphate (R06529, EC 6.3.1.10). Catalysed by adenosylcobinamide-phosphate synthase: cbiB.
5) Adenosyl cobinamide phosphate => Adenosine-GDP-cobinamide. Adenosyl cobinamide phosphate + GTP <=> Adenosine-GDP-cobinamide + Diphosphate (R05222, EC 2.7.7.62). Catalysed by adenosylcobinamide kinase / adenosylcobinamide-phosphate guanylyltransferase: cobU.
6) New starting compound: Dimethylbenzimidazole => N1-(5-Phospho-alpha-D-ribosyl)-5,6-dimethylbenzimidazole. Nicotinate D-ribonucleotide + Dimethylbenzimidazole <=> Nicotinate + N1-(5-Phospho-alpha-D-ribosyl)-5,6-dimethylbenzimidazole + H+ (R04148, EC 2.4.2.21). Catalysed by nicotinate-nucleotide--dimethylbenzimidazole phosphoribosyltransferase: cobT (HLPR_02720).
7) N1-(5-Phospho-alpha-D-ribosyl)-5,6-dimethylbenzimidazole => alpha-Ribazole. N1-(5-Phospho-alpha-D-ribosyl)-5,6-dimethylbenzimidazole + H2O <=> alpha-Ribazole + Orthophosphate (R04594, EC 3.1.3.73). Catalysed by alpha-ribazole phosphatase: cobC (HLPR_10400).
8) Adenosine-GDP-cobinamide + alpha-Ribazole => Cobamide coenzyme. Cobamide coenzyme + GMP <=> Adenosine-GDP-cobinamide + alpha-Ribazole (R05223, EC 2.7.8.26). Catalysed by adenosylcobinamide-GDP ribazoletransferase: cobS (HLPR_10390).

## Siroheme biosynthesis, glutamyl-tRNA => siroheme (module M00846, partly present)
1) L-Glutamyl-tRNA(Glu) => (S)-4-Amino-5-oxopentanoate. L-Glutamyl-tRNA(Glu) + NADPH + H+ <=> (S)-4-Amino-5-oxopentanoate + tRNA(Glu) + NADP+ (R04109, EC 1.2.1.70). Catalysed by glutamyl-tRNA reductase: hemA (HLPR_10630).
2) (S)-4-Amino-5-oxopentanoate => 5-Aminolevulinate. 5-Aminolevulinate <=> (S)-4-Amino-5-oxopentanoate (R02272, EC 5.4.3.8). Catalysed by glutamate-1-semialdehyde 2,1-aminomutase: hemL (HLPR_10680), HLPR_25320.
3) 5-Aminolevulinate => Porphobilinogen. 2 5-Aminolevulinate <=> Porphobilinogen + 2 H2O (R00036, EC 4.2.1.24). Catalysed by porphobilinogen synthase: hemB (HLPR_10670).
4) Porphobilinogen => Hydroxymethylbilane. 4 Porphobilinogen + H2O <=> Hydroxymethylbilane + 4 Ammonia (R00084, EC 2.5.1.61). Catalysed by hydroxymethylbilane synthase: hemC (HLPR_10650).
5) Hydroxymethylbilane => Uroporphyrinogen III. Hydroxymethylbilane <=> Uroporphyrinogen III + H2O (R03165, EC 4.2.1.75). Catalysed by uroporphyrinogen III methyltransferase / synthase: cobA.
6) Uroporphyrinogen III => Precorrin 2. Reaction R03194 (cobA), as in step 1 of module M00924.
7) Precorrin 2 => Sirohydrochlorin. Reaction R03947 (HLPR_10640), as in step 2 of module M00924.
8) Sirohydrochlorin => Siroheme. Reaction R02864. No gene is listed for this step.

## Cobalamin biosynthesis, aerobic, uroporphyrinogen III => precorrin 2 => cobyrinate a,c-diamide (module M00925, partly present)
1) Uroporphyrinogen III => Precorrin 2. Reaction R03194 (cobA), as in step 1 of module M00924.
2) Precorrin 2 => Precorrin 3A. S-Adenosyl-L-methionine + Precorrin 2 <=> S-Adenosyl-L-homocysteine + Precorrin 3A + H+ (R03948, EC 2.1.1.130). Catalysed by precorrin-2/cobalt-factor-2 C20-methyltransferase: HLPR_06180.
3) Precorrin 3A => Precorrin 3B. Reaction R05217. No gene is listed for this step.
4) Precorrin 3B => Precorrin 4. S-Adenosyl-L-methionine + Precorrin 3B <=> S-Adenosyl-L-homocysteine + Precorrin 4 (R05180, EC 2.1.1.131). Catalysed by precorrin-3B C17-methyltransferase / cobalt-factor III methyltransferase: cobJ.
5) Precorrin 4 => Precorrin 5. S-Adenosyl-L-methionine + Precorrin 4 <=> S-Adenosyl-L-homocysteine + Precorrin 5 (R05181, EC 2.1.1.133). Catalysed by precorrin-4/cobalt-precorrin-4 C11-methyltransferase: cobM.
6) Precorrin 5 => Precorrin 6X. Reaction R05219. No gene is listed for this step.
7) Precorrin 6X => Precorrin 6Y. Precorrin 6Y + NADP+ <=> Precorrin 6X + NADPH + H+ (R05150, EC 1.3.1.54). Catalysed by precorrin-6A/cobalt-precorrin-6A reductase: cobK.
8) Precorrin 6Y => Precorrin 8X. Reaction R05149. No gene is listed for this step.
9) Precorrin 8X <=> Hydrogenobyrinate (R05177, EC 5.4.99.61). Catalysed by precorrin-8X/cobalt-precorrin-8 methylmutase: HLPR_03920.
10) Hydrogenobyrinate => Hydrogenobyrinate a,c diamide. Hydrogenobyrinate + 2 L-Glutamine + 2 ATP + 2 H2O <=> Hydrogenobyrinate a,c diamide + 2 Orthophosphate + 2 L-Glutamate + 2 ADP (R05224, EC 6.3.5.9). Catalysed by cobyrinic acid a,c-diamide synthase: HLPR_10410.
11) Hydrogenobyrinate a,c diamide => Cob(II)yrinate a,c diamide. Reaction R05227. No gene is listed for this step.

## Further reactions
* Cob(I)yrinate a,c diamide => Adenosyl cobyrinate a,c diamide. Cob(I)yrinate a,c diamide + ATP <=> Adenosyl cobyrinate a,c diamide + Triphosphate (R05220, EC 2.5.1.17). Catalysed by cob(I)alamin adenosyltransferase: cobO.
* Cob(I)alamin => Cobamide coenzyme. ATP + Cob(I)alamin <=> Triphosphate + Cobamide coenzyme (R01492, EC 2.5.1.17). Catalysed by cob(I)alamin adenosyltransferase: cobO.
* L-Threonine => L-Threonine O-3-phosphate. L-Threonine + ATP <=> L-Threonine O-3-phosphate + ADP (R06531, EC 2.7.1.177). Catalysed by L-threonine kinase: HLPR_10450.
* L-Threonine O-3-phosphate => D-1-Aminopropan-2-ol O-phosphate. L-Threonine O-3-phosphate <=> D-1-Aminopropan-2-ol O-phosphate + CO2 (R06530, EC 4.1.1.81). Catalysed by threonine-phosphate decarboxylase: cobD (HLPR_10440).
* Cobinamide => Adenosyl cobinamide. ATP + Cobinamide <=> Triphosphate + Adenosyl cobinamide (R07268, EC 2.5.1.17). Catalysed by cob(I)alamin adenosyltransferase: cobO.

## Modules complete in this genome
* Cobalamin biosynthesis, cobyrinate a,c-diamide => cobalamin (M00122)
* Cobalamin biosynthesis, anaerobic, uroporphyrinogen III => sirohydrochlorin => cobyrinate a,c-diamide (M00924)
